Organism: Miscanthus sinensis
Source: MapMan bin assignment (PLAZA 5.0)

Genes assigned to this bin (5):
Misin03G128600, Misin07G332200, Misin16G004600, Misin17G022500, MisinT351000

MapMan bin: Lipid metabolism > fatty acid biosynthesis > plastidial fatty acid synthase (ptFAS) system > enoyl-ACP reductase (ER)
Identifier: 5.1.4.5
Parent bin: Lipid metabolism > fatty acid biosynthesis > plastidial fatty acid synthase (ptFAS) system
